Organism: Desulfomarina profundi. Proteins placed by automatic annotation (unreviewed entries).

Member: UDP-3-O-(3-hydroxymyristoyl)glucosamine N-acyltransferase (EC 2.3.1.191). Genes: lpxD (DGMP_12270, A0A8D5FRR4)
  a UDP-3-O-[(3R)-3-hydroxyacyl]-alpha-D-glucosamine + a (3R)-hydroxyacyl-[ACP] = a UDP-2-N,3-O-bis[(3R)-3-hydroxyacyl]-alpha-D-glucosamine + holo-[ACP] + H(+) [RHEA:53836]

Pathway: LPS lipid A biosynthesis (bacterial outer membrane biogenesis) in Desulfomarina profundi.
